Bacterial chemotaxis - Cedecea davisae
KEGG pathway cdav02030
Organism: Cedecea davisae (Prokaryotes > Bacteria > Enterobacteria > Cedecea)
The steps and any description are KEGG's general ones. This genome's genes are matched to them by orthology.
Only part of this genome's gene assignments is listed here.
Class: Cellular Processes > Cell motility

Interactions and regulation (reference wiring, genes placed by orthology):
- Key: -> activation, -| inhibition, => induced expression, =| repressed expression, --- binding, -+- dissociation, ..> indirect effect, -/- lost interaction, ... state change.
- cheA -> cheB (phosphorylation)
- fliM ..> motA

Genes:
- cheR (ACG1VR_09130): chemotaxis protein methyltransferase CheR [K00575; EC 2.1.1.80]
- fliM (ACG1VR_08700): flagellar motor switch protein FliM [K02416]
- motA (ACG1VR_09075): chemotaxis protein MotA [K02556]
- cheA (ACG1VR_09085): two-component system, chemotaxis family, sensor kinase CheA [K03407; EC 2.7.13.3]
- cheB (ACG1VR_09135): two-component system, chemotaxis family, protein-glutamate methylesterase/glutaminase [K03412; EC 3.1.1.61, 3.5.1.44]
